Organism: Chlamydomonas reinhardtii
Source: MapMan bin assignment (PLAZA 5.0)

Component (1):
- CHLRE_16g673150v5 (uncharacterized protein)

Component (1):
CHLRE_06g264400v5

Component HOS15 (1):
CHLRE_12g527500v5

MapMan bin: Chromatin organisation > post-translational histone modification > histone deacetylation > HD1 histone deacetylase family > class-I histone deacetylase activities > HDA9-PWR deacetylation complex
Identifier: 12.3.2.1.1.1
Parent bin: Chromatin organisation > post-translational histone modification > histone deacetylation > HD1 histone deacetylase family > class-I histone deacetylase activities
Child terms with annotated genes: Chromatin organisation > post-translational histone modification > histone deacetylation > HD1 histone deacetylase family > class-I histone deacetylase activities > HDA9-PWR deacetylation complex > deacetylase component HDA9 (1); Chromatin organisation > post-translational histone modification > histone deacetylation > HD1 histone deacetylase family > class-I histone deacetylase activities > HDA9-PWR deacetylation complex > component PWR (1); Chromatin organisation > post-translational histone modification > histone deacetylation > HD1 histone deacetylase family > class-I histone deacetylase activities > HDA9-PWR deacetylation complex > component HOS15 (1)
